A KEGG organism pathway
Organism: Sebaldella termitidis (Prokaryotes > Bacteria > Fusobacteriota > Sebaldella)
Derived from the reference map by orthology, which does not show that the pathway is active here.

## Genes
  Sterm_2743: DNA mismatch repair protein MutS [K03555]
  Sterm_3655: MutS2 family protein [K07456]
  Sterm_0023: DNA mismatch repair protein MutL [K03572]
  Sterm_2355: UvrD/REP helicase [K03657; EC 5.6.2.4]
  Sterm_1228: exodeoxyribonuclease VII, large subunit [K03601; EC 3.1.11.6]
  Sterm_2440: Exonuclease VII small subunit [K03602; EC 3.1.11.6]
  Sterm_2314: single-stranded-DNA-specific exonuclease RecJ [K07462; EC 3.1.-.-]
  Sterm_4073: single-stranded-DNA-specific exonuclease RecJ [K07462; EC 3.1.-.-]
  Sterm_0166: single-strand binding protein [K03111]
  Sterm_0813: single-strand binding protein [K03111]
  Sterm_2873: single-strand binding protein [K03111]
  Sterm_1747: DNA polymerase III, alpha subunit [K02337; EC 2.7.7.7]
  Sterm_2090: DNA polymerase III, alpha subunit [K03763; EC 2.7.7.7]
  Sterm_2002: DNA polymerase III, beta subunit [K02338; EC 2.7.7.7]
  Sterm_2005: DNA polymerase III, subunits gamma and tau [K02343; EC 2.7.7.7]
  Sterm_3651: DNA polymerase III gamma/tau subunits-like protein [K02343; EC 2.7.7.7]
  Sterm_1930: DNA polymerase III delta [K02340; EC 2.7.7.7]
  Sterm_2117: Exonuclease RNase T and DNA polymerase III [K02342; EC 2.7.7.7]
  Sterm_0592: DNA ligase, NAD-dependent [K01972; EC 6.5.1.2]

Name of this pathway: Mismatch repair - Sebaldella termitidis
KEGG pathway str03430
Class: Genetic Information Processing > Replication and repair

DNA mismatch repair (MMR) is a highly conserved biological pathway that plays a key role in maintaining genomic stability. MMR corrects DNA mismatches generated during DNA replication, thereby preventing mutations from becoming permanent in dividing cells. MMR also suppresses homologous recombination and was recently shown to play a role in DNA damage signaling. Defects in MMR are associated with genome-wide instability, predisposition to certain types of cancer including HNPCC, resistance to certain chemotherapeutic agents, and abnormalities in meiosis and sterility in mammalian systems. The Escherichia coli MMR pathway has been extensively studied and is well characterized. In E. coli, the mismatch-activated MutS-MutL-ATP complex licenses MutH to incise the nearest unmethylated GATC sequence. UvrD and an exonuclease generate a gap. This gap is filled by pol III and DNA ligase. The GATC sites are then methylated by Dam. Several human MMR proteins have been identified based on their homology to E. coli MMR proteins. These include human homologs of MutS and MutL. Although E. coli MutS and MutL proteins are homodimers, human MutS and MutL homologs are heterodimers. The role of hemimethylated dGATC sites as a signal for strand discrimination is not conserved from E. coli to human. Human MMR is presumed to be nick-directed in vivo, and is thought to discriminate daughter and template strands using a strand-specific nick.
